MapMan bin: Cellular respiration > oxidative phosphorylation > NADH dehydrogenase complex > assembly > assembly factor (CIAF1)
Species: Marchantia polymorpha
Database: MapMan bin assignment (MapMan store resource 538)
Identifier: 2.4.1.5.1
Parent bin: Cellular respiration > oxidative phosphorylation > NADH dehydrogenase complex > assembly

Genes assigned to this bin (1):
- mapoly0186s0006
